Organism: Longimonas halophila. Proteins placed by automatic annotation (unreviewed entries).

Sub-pathway: L-valine from pyruvate
Step 4 of 4: branched-chain-amino-acid transaminase (EC 2.6.1.42). Genes: ilvE (CRI93_00665, A0A2H3NWG7)
  L-leucine + 2-oxoglutarate = 4-methyl-2-oxopentanoate + L-glutamate [RHEA:18321]
  L-isoleucine + 2-oxoglutarate = (S)-3-methyl-2-oxopentanoate + L-glutamate [RHEA:24801]
  L-valine + 2-oxoglutarate = 3-methyl-2-oxobutanoate + L-glutamate [RHEA:24813]

Pathway: L-valine biosynthesis (amino-acid biosynthesis) in Longimonas halophila.
